# Vesicle trafficking > multi-pathway trafficking regulation > vesicle tethering > RAB-GTPase guanyl-nucleotide exchange > RAB-H1 GTPase nucleotide exchange factor (LOT)

Organism: Marchantia polymorpha
Source: MapMan bin assignment (MapMan store resource 538)

Genes assigned to this bin (1):
- mapoly0026s0045

Identifier: 22.5.2.3.1
Parent bin: Vesicle trafficking > multi-pathway trafficking regulation > vesicle tethering > RAB-GTPase guanyl-nucleotide exchange
